Organism: Desulfococcus multivorans DSM 2059. Proteins placed by automatic annotation (unreviewed entries).

Sub-pathway: L-methionine from S-methyl-5-thio-alpha-D-ribose 1-phosphate
Step 1 of 6: S-methyl-5-thioribose-1-phosphate isomerase (EC 5.3.1.23). Genes: mtnA (dsmv_3499, S7UJF8)
  5-(methylsulfanyl)-alpha-D-ribose 1-phosphate = 5-(methylsulfanyl)-D-ribulose 1-phosphate [RHEA:19989]

Pathway: L-methionine biosynthesis via salvage pathway (amino-acid biosynthesis) in Desulfococcus multivorans DSM 2059.
